Cysteine Metabolism in Chryseobacterium palustre DSM 21579
Subsystem of EMBL GEMs Chryseobacterium palustre DSM 21579, a genome-scale metabolic model of Chryseobacterium palustre DSM 21579. It holds 12 reactions and 14 genes.
The model file names no subsystems; reactions are grouped by the subsystem or pathway that their identifiers have in BiGG, VMH, KEGG or MetaCyc, so a group may be only a fragment of its pathway.

1. Alanyl aminopeptidase (cys-gly) (AMPTASECG), EC 3.4.13.18
   Cys-Gly + H2O => L-Cysteine + Glycine  (cytosol)
   Genes: WP_027376048.1 or WP_027376378.1 or WP_027377139.1 or WP_027377456.1

2. Cysteine synthase  Thiosulfate (AHSERL4), EC 2.5.1.47, 2.5.1.49, 4.2.99.8
   O-Acetyl-L-serine + Reduced thioredoxin + Thiosulfate <=> Acetate + L-Cysteine + H+ + Sulfite + Oxidized thioredoxin  (cytosol)
   Genes: WP_027376812.1

3. Cysteine Desulfhydrase (CYSDS), EC 4.4.1.8
   L-Cysteine + H2O => Hydrogen sulfide + Ammonium + Pyruvate  (cytosol)
   Genes: WP_027376943.1 or WP_027377124.1 or WP_027377153.1

4. Cysteine synthase (CYSS), EC 2.5.1.65
   O-Acetyl-L-serine + Hydrogen sulfide => Acetate + L-Cysteine + H+  (cytosol)
   Genes: WP_027376812.1

5. Cysteine desulfurase (CYSDSF)
   L-Cysteine => L-Alanine + Sulfur  (cytosol)
   Genes: WP_027377456.1

6. Cysteine synthase (CYSS_2), EC 2.5.1.47, 2.5.1.65
   O-Acetyl-L-serine + Hydrogen sulfide => Acetate + L-Cysteine  (cytosol)
   Genes: WP_027376812.1

7. Sulfate adenyltransferase (SADT2), EC 2.7.7.4
   ATP + GTP + H2O + Sulfate => Adenosine 5'-phosphosulfate + GDP + Phosphate + Diphosphate  (cytosol)
   Genes: WP_027376193.1

8. Adenylyl-sulfate kinase (ADSK), EC 2.7.1.25
   Adenosine 5'-phosphosulfate + ATP => ADP + H+ + 3'-Phosphoadenylyl sulfate  (cytosol)
   Genes: WP_027376016.1

9. Phosphoadenylyl-sulfate reductase (thioredoxin) (PAPSR), EC 1.8.4.8
   3'-Phosphoadenylyl sulfate + Reduced thioredoxin => 2 H+ + Adenosine 3',5'-bisphosphate + Sulfite + Oxidized thioredoxin  (cytosol)
   Genes: WP_027377455.1

10. 3',5'-bisphosphate nucleotidase (BPNT), EC 3.1.3.7
   H2O + Adenosine 3',5'-bisphosphate => AMP + Phosphate  (cytosol)
   Genes: WP_027376828.1

11. Serine O-acetyltransferase (SERAT), EC 2.3.1.30
   Acetyl-CoA + L-Serine <=> O-Acetyl-L-serine + CoA  (cytosol)
   Genes: WP_027376813.1 or WP_027377044.1

12. O-acetyl-L-serine sulfhydrylase (SLCYSS), EC 2.5.1.47
   O-Acetyl-L-serine + Thiosulfate => Acetate + S-Sulfo-L-cysteine  (cytosol)
   Genes: WP_027376812.1